Rubisco shunt

Organism: Nelumbo nucifera
Source: SacredlotusCyc enzyme list, placed on PMN pathways by enzyme name (computationally predicted pathway/genome database)

Identifier: PWY-5723
Pathway class: Generation of Precursor Metabolites and Energy
Linked pathways: pyruvate -> pyruvate decarboxylation to acetyl CoA
Evidence in the reference record: computational

Summary (from the reference record of this pathway):
Oil is a major carbon reserve in most plant seeds. Conversion of carbohydrates to oil is generally achieved by glycolysis I (from glucose 6-phosphate) and glycolysis IV (plant cytosol). Pyruvate, the end product of glycolysis, is further decarboxylated to acetyl-CoA, the precursor for fatty acid and oil biosynthesis. However, in the process, one-third of carbon is lost as CO2. An elegant experiment recently reported by Schwender et. al.[PMID 15592419], illustrated the existence of a Rubisco shunt. Comparing to glycolysis, the Rubisco shunt results in an increase of carbon conversion efficiency, yielding 20% more acetyl-CoA with 40% less carbon loss. They further showed that in oilseed rape, the Rubisco shunt is responsible for the production of 37% -75% of phosphoglycerate in the developing embryo. There are three stages in the Rubisco shunt. Stage I is composed of the non-oxidative pentose phosphate pathway (in reverse direction of what is shown in pentose phosphate pathway (non-oxidative branch)), where a series re-arrangement of carbon skeleton converts the six-carbon sugar fructose-6-phosphate to the five-carbon sugar ribulose-5-phosphate. Ribulose-5-phosphate is further converted to ribulose-1,5-bisphosphate. The net change is: 5 fructose-6-phosphate = 6 ribulose-1,5-bisphosphate Stage II is catalyzed by the carboxylase activity of Rubisco, which fixes one molecule CO2 with one molecule ribulose-1,5-bisphosphate yielding two molecules three-carbon phosphoglycerate. The net change is: 6 ribulose-1,5-bisphosphate + 6 CO2 = 12 phosphoglycerate In stage III, phosphoglycerate is converted to pyruvate via the later steps of glycolysis. Pyruvate is further metabolized to acetyl-CoA which fuels fatty acid biosynthesis (fatty acid biosynthesis initiation I and seed oil (diacylglycerol and triacylglycerol biosynthesis) accumulation. The net change is: 12 phosphoglycerate = 12 acetyl-CoA + 12 CO2 Overall, the net carbon stoichiometry via Rubisco shunt is: 5 fructose-6-phosphate = 12 acetyl-CoA + 6 CO2 Comparing to glycolysis: 5 fructose-6-phosphate = 10 acetyl-CoA + 10 CO2 Thus Rubisco shunt allows the conversion of carbohydrate into 20% more acetyl-CoA than glycolysis, and has 40% less carbon loss as CO2. Note that there is no active Calvin-Benson-Bassham cycle following the Rubisco step in developing seeds. This allows the continuation of Rubisco shunt to stage III. The whole pathway is located in the plastid.

Steps:
1. β-D-fructofuranose 6-phosphate + D-glyceraldehyde 3-phosphate <=> D-erythrose 4-phosphate + D-xylulose 5-phosphate (EC 2.2.1.1; 2TRANSKETO-RXN)
   enzyme: transketolase, encoded by LOC104611478, LOC104602251
2. β-D-fructofuranose 6-phosphate + D-erythrose 4-phosphate <=> D-sedoheptulose 7-phosphate + D-glyceraldehyde 3-phosphate (EC 2.2.1.2; TRANSALDOL-RXN)
   enzyme: transaldolase, encoded by LOC104598575, LOC104592737, LOC104611478
3. D-sedoheptulose 7-phosphate + D-glyceraldehyde 3-phosphate <=> D-ribose 5-phosphate + D-xylulose 5-phosphate (EC 2.2.1.1; 1TRANSKETO-RXN)
   enzyme: transketolase, encoded by LOC104611478, LOC104602251
4. D-ribose 5-phosphate <=> D-ribulose 5-phosphate (EC 5.3.1.6; RIB5PISOM-RXN)
   enzyme: ribose-5-phosphate isomerase, encoded by LOC104611832, LOC104587753, LOC104590004, LOC104595031, LOC104607784, LOC104596071, LOC104596605
5. D-xylulose 5-phosphate <=> D-ribulose 5-phosphate (EC 5.1.3.1; RIBULP3EPIM-RXN)
   enzyme: ribulose-phosphate 3-epimerase, encoded by LOC104598063, LOC104598078, LOC104593847, LOC104591689
   follows step 3
6. D-ribulose 5-phosphate + ATP => H+ + D-ribulose-1,5-bisphosphate + ADP (EC 2.7.1.19; PHOSPHORIBULOKINASE-RXN)
   enzyme: phosphoribulokinase, encoded by LOC104611432, LOC104600397
   follows step 4
7. D-ribulose-1,5-bisphosphate + CO2 + H2O => 2 3-phospho-D-glycerate + 2 H+ (EC 4.1.1.39; RIBULOSE-BISPHOSPHATE-CARBOXYLASE-RXN)
   enzyme: ribulose bisphosphate carboxylase, encoded by LOC104610551, LOC104601969, LOC104601977, LOC104602955, LOC104602957, RBCL
8. 3-phospho-D-glycerate <=> 2-phospho-D-glycerate (EC 5.4.2.12; 3PGAREARR-RXN)
   enzyme: 2,3-bisphosphoglycerate-independent phosphoglycerate mutase, encoded by LOC104612943, LOC104597802
9. 2-phospho-D-glycerate <=> phosphoenolpyruvate + H2O (EC 4.2.1.11; 2PGADEHYDRAT-RXN)
   enzyme: enolase, encoded by LOC104611838, LOC104587589, LOC104600649, LOC104612508, LOC104601180, LOC104597028, LOC104597800
   follows step 7
10. H+ + phosphoenolpyruvate + ADP => pyruvate + ATP (EC 2.7.1.40; PEPDEPHOS-RXN)
   enzyme: pyruvate kinase, encoded by LOC104610148, LOC104610149, LOC104610400, LOC104611174, LOC104611302, LOC104600275, LOC104587381, LOC104612526, LOC104601048, LOC104613264, LOC104603994, LOC104604215, LOC104606028, LOC104591283, LOC104591309, LOC104597708
   follows step 7

Genes (48): LOC104611478, LOC104602251, LOC104598575, LOC104592737, LOC104611832, LOC104587753, LOC104590004, LOC104595031, LOC104607784, LOC104596071, LOC104596605, LOC104598063, LOC104598078, LOC104593847, LOC104591689, LOC104611432, LOC104600397, LOC104610551, LOC104601969, LOC104601977, LOC104602955, LOC104602957, rbcL, LOC104612943, LOC104597802, LOC104611838, LOC104587589, LOC104600649, LOC104612508, LOC104601180, LOC104597028, LOC104597800, LOC104610148, LOC104610149, LOC104610400, LOC104611174, LOC104611302, LOC104600275, LOC104587381, LOC104612526, LOC104601048, LOC104613264, LOC104603994, LOC104604215, LOC104606028, LOC104591283, LOC104591309, LOC104597708
